A KEGG organism pathway
Organism: Halomicrobium sp. LC1Hm (Prokaryotes > Archaea > Methanobacteriota > Halomicrobium)
The steps and any description are KEGG's general ones. This genome's genes are matched to them by orthology.

Reactions:
  L-Tyrosine => L-Tyrosyl-tRNA(Tyr). ATP + L-Tyrosine + tRNA(Tyr) <=> AMP + Diphosphate + L-Tyrosyl-tRNA(Tyr) (R02918, EC 6.1.1.1). Catalysed by tyrosyl-tRNA synthetase: tyrS (LC1Hm_1904).
  L-Alanine => L-Alanyl-tRNA. ATP + L-Alanine + tRNA(Ala) <=> AMP + Diphosphate + L-Alanyl-tRNA (R03038, EC 6.1.1.7). Catalysed by alanyl-tRNA synthetase: alaS (LC1Hm_0115).
  L-Arginine => L-Arginyl-tRNA(Arg). ATP + L-Arginine + tRNA(Arg) <=> AMP + Diphosphate + L-Arginyl-tRNA(Arg) (R03646, EC 6.1.1.19). Catalysed by arginyl-tRNA synthetase: argS (LC1Hm_0504).
  L-Aspartate => L-Aspartyl-tRNA(Asn). ATP + L-Aspartate + tRNA(Asn) <=> AMP + Diphosphate + L-Aspartyl-tRNA(Asn) (R03647, EC 6.1.1.23). Catalysed by nondiscriminating aspartyl-tRNA synthetase: asnS (LC1Hm_2368).
  L-Asparaginyl-tRNA(Asn) => L-Aspartyl-tRNA(Asn). L-Asparaginyl-tRNA(Asn) + L-Glutamate + Orthophosphate + ADP <=> L-Aspartyl-tRNA(Asn) + L-Glutamine + ATP + H2O (R04212, EC 6.3.5.6). Catalysed by aspartyl-tRNA(Asn)/glutamyl-tRNA(Gln) amidotransferase subunit A: gatA (LC1Hm_1315); aspartyl-tRNA(Asn)/glutamyl-tRNA(Gln) amidotransferase subunit B: gatB (LC1Hm_2409); aspartyl-tRNA(Asn)/glutamyl-tRNA(Gln) amidotransferase subunit C: gatC (LC1Hm_1314).
  L-Cysteine => L-Cysteinyl-tRNA(Cys). ATP + L-Cysteine + tRNA(Cys) <=> AMP + Diphosphate + L-Cysteinyl-tRNA(Cys) (R03650, EC 6.1.1.16). Catalysed by cysteinyl-tRNA synthetase: cysS (LC1Hm_1646).
  Glutaminyl-tRNA => L-Glutamyl-tRNA(Gln). Glutaminyl-tRNA + L-Glutamate + Orthophosphate + ADP <=> L-Glutamyl-tRNA(Gln) + L-Glutamine + ATP + H2O (R03905, EC 6.3.5.7). Catalysed by aspartyl-tRNA(Asn)/glutamyl-tRNA(Gln) amidotransferase subunit A: gatA; aspartyl-tRNA(Asn)/glutamyl-tRNA(Gln) amidotransferase subunit B: gatB; aspartyl-tRNA(Asn)/glutamyl-tRNA(Gln) amidotransferase subunit C: gatC; glutamyl-tRNA(Gln) amidotransferase subunit E: gatE (LC1Hm_2122); glutamyl-tRNA(Gln) amidotransferase subunit D: gatD (LC1Hm_0694).
  Glycine => Glycyl-tRNA(Gly). ATP + Glycine + tRNA(Gly) <=> AMP + Diphosphate + Glycyl-tRNA(Gly) (R03654, EC 6.1.1.14). Catalysed by glycyl-tRNA synthetase: glyS1 (LC1Hm_3304).
  L-Histidine => L-Histidyl-tRNA(His). ATP + L-Histidine + tRNA(His) <=> AMP + Diphosphate + L-Histidyl-tRNA(His) (R03655, EC 6.1.1.21). Catalysed by histidyl-tRNA synthetase: hisS (LC1Hm_0515).
  L-Isoleucine => L-Isoleucyl-tRNA(Ile). ATP + L-Isoleucine + tRNA(Ile) <=> AMP + Diphosphate + L-Isoleucyl-tRNA(Ile) (R03656, EC 6.1.1.5). Catalysed by isoleucyl-tRNA synthetase: ileS (LC1Hm_0180).
  L-Leucine => L-Leucyl-tRNA. ATP + L-Leucine + tRNA(Leu) <=> AMP + Diphosphate + L-Leucyl-tRNA (R03657, EC 6.1.1.4). Catalysed by leucyl-tRNA synthetase: leuS (LC1Hm_0103), leuS2 (LC1Hm_3188).
  L-Lysine => L-Lysyl-tRNA. ATP + L-Lysine + tRNA(Lys) <=> AMP + Diphosphate + L-Lysyl-tRNA (R03658, EC 6.1.1.6). Catalysed by lysyl-tRNA synthetase, class I: lysS (LC1Hm_0506).
  L-Methionine => L-Methionyl-tRNA. ATP + L-Methionine + tRNA(Met) <=> AMP + Diphosphate + L-Methionyl-tRNA (R03659, EC 6.1.1.10). Catalysed by methionyl-tRNA synthetase: metG (LC1Hm_2420).
  L-Methionyl-tRNA + 10-Formyltetrahydrofolate <=> Tetrahydrofolate + N-Formylmethionyl-tRNA (R03940, EC 2.1.2.9). Catalysed by methionyl-tRNA formyltransferase: fmt (LC1Hm_0842).
  L-Phenylalanine => L-Phenylalanyl-tRNA(Phe). ATP + L-Phenylalanine + tRNA(Phe) <=> AMP + Diphosphate + L-Phenylalanyl-tRNA(Phe) (R03660, EC 6.1.1.20). Catalysed by phenylalanyl-tRNA synthetase alpha chain: pheS (LC1Hm_3173); phenylalanyl-tRNA synthetase beta chain: pheT (LC1Hm_3172).
  L-Proline => L-Prolyl-tRNA(Pro). ATP + L-Proline + tRNA(Pro) <=> AMP + Diphosphate + L-Prolyl-tRNA(Pro) (R03661, EC 6.1.1.15). Catalysed by prolyl-tRNA synthetase: proS (LC1Hm_2475).
  L-Serine => L-Seryl-tRNA(Ser). ATP + L-Serine + tRNA(Ser) <=> AMP + Diphosphate + L-Seryl-tRNA(Ser) (R03662, EC 6.1.1.11). Catalysed by seryl-tRNA synthetase: serS (LC1Hm_3256).
  L-Threonine => L-Threonyl-tRNA(Thr). ATP + L-Threonine + tRNA(Thr) <=> AMP + Diphosphate + L-Threonyl-tRNA(Thr) (R03663, EC 6.1.1.3). Catalysed by threonyl-tRNA synthetase: thrS (LC1Hm_0605).
  L-Tryptophan => L-Tryptophanyl-tRNA(Trp). ATP + L-Tryptophan + tRNA(Trp) <=> AMP + Diphosphate + L-Tryptophanyl-tRNA(Trp) (R03664, EC 6.1.1.2). Catalysed by tryptophanyl-tRNA synthetase: trpS (LC1Hm_3174).
  L-Valine => L-Valyl-tRNA(Val). ATP + L-Valine + tRNA(Val) <=> AMP + Diphosphate + L-Valyl-tRNA(Val) (R03665, EC 6.1.1.9). Catalysed by valyl-tRNA synthetase: valS (LC1Hm_0776).
  L-Aspartate => L-Aspartyl-tRNA(Asp). tRNA(Asp) + L-Aspartate + ATP <=> L-Aspartyl-tRNA(Asp) + Diphosphate + AMP (R05577, EC 6.1.1.23). Catalysed by nondiscriminating aspartyl-tRNA synthetase: asnS.
  L-Glutamate => L-Glutamyl-tRNA(Glu). tRNA(Glu) + L-Glutamate + ATP <=> L-Glutamyl-tRNA(Glu) + Diphosphate + AMP (R05578, EC 6.1.1.17). Catalysed by glutamyl-tRNA synthetase: gltX (LC1Hm_1953).
  L-Serine => L-Seryl-tRNA(Sec). ATP + L-Serine + tRNA(Sec) <=> AMP + Diphosphate + L-Seryl-tRNA(Sec) (R08218, EC 6.1.1.11). Catalysed by seryl-tRNA synthetase: serS.

Other genes on the map:
  LC1Hm_3167: tRNA-Ala [K14218]
  LC1Hm_1686: tRNA-Ala [K14218]
  LC1Hm_2975: tRNA-Ala [K14218]
  LC1Hm_3100: tRNA-Arg [K14219]
  LC1Hm_0033: tRNA-Arg [K14219]
  LC1Hm_2938: tRNA-Arg [K14219]
  LC1Hm_2032: tRNA-Arg [K14219]
  LC1Hm_1327: tRNA-Arg [K14219]
  LC1Hm_3094: tRNA-Asn [K14220]
  LC1Hm_2996: tRNA-Asp [K14221]
  LC1Hm_2997: tRNA-Asp [K14221]
  LC1Hm_3164: tRNA-Cys [K14222]
  LC1Hm_2276: tRNA-Gln [K14223]
  LC1Hm_0099: tRNA-Gln [K14223]
  LC1Hm_1394: tRNA-Glu [K14224]
  LC1Hm_1797: tRNA-Glu [K14224]
  LC1Hm_3203: tRNA-Gly [K14225]
  LC1Hm_1906: tRNA-Gly [K14225]
  LC1Hm_1127: tRNA-Gly [K14225]
  LC1Hm_0202: tRNA-His [K14226]
  LC1Hm_0749: tRNA-Ile [K14227]
  LC1Hm_1578: tRNA-Leu [K14228]
  LC1Hm_1601: tRNA-Leu [K14228]
  LC1Hm_1937: tRNA-Leu [K14228]
  LC1Hm_1413: tRNA-Leu [K14228]
  LC1Hm_0733: tRNA-Leu [K14228]
  LC1Hm_3025: tRNA-Lys [K14229]
  LC1Hm_1743: tRNA-Lys [K14229]
  LC1Hm_2219: tRNA-iMet [K14230]
  LC1Hm_1054: tRNA-Met [K14230]
  LC1Hm_3093: tRNA-Ile [K14230]
  LC1Hm_0341: tRNA-Phe [K14231]
  LC1Hm_0959: tRNA-Pro [K14232]
  LC1Hm_0988: tRNA-Pro [K14232]
  LC1Hm_0197: tRNA-Pro [K14232]
  LC1Hm_1982: tRNA-Ser [K14233]
  LC1Hm_2591: tRNA-Ser [K14233]
  LC1Hm_1932: tRNA-Ser [K14233]
  LC1Hm_0262: tRNA-Ser [K14233]
  LC1Hm_1277: tRNA-Thr [K14234]
  LC1Hm_0368: tRNA-Thr [K14234]
  LC1Hm_1458: tRNA-Trp [K14235]
  LC1Hm_2714: tRNA-Tyr [K14236]
  LC1Hm_1251: tRNA-Val [K14237]
  LC1Hm_1070: tRNA-Val [K14237]
  LC1Hm_2945: tRNA-Val [K14237]

Name of this pathway: Aminoacyl-tRNA biosynthesis - Halomicrobium sp. LC1Hm
KEGG pathway hall00970
Class: Genetic Information Processing > Translation
